Lipoprotein biosynthesis (signal peptide cleavage) in Dialister hominis

Class: Protein modification. Proteins placed by automatic annotation (unreviewed entries).

Other members. Genes: lspA (Dia5BBH33_12280, A0A8D4UUM5)
